A KEGG organism pathway
Organism: Microcystis viridis (Prokaryotes > Bacteria > Cyanobacteriota > Microcystis)
Derived from the reference map by orthology, which does not show that the pathway is active here.

Interactions and regulation (reference wiring, genes placed by orthology)
* Key: -> activation, -| inhibition, => induced expression, =| repressed expression, --- binding, -+- dissociation, ..> indirect effect, -/- lost interaction, ... state change.
* myaer102_00090 [prtC] group (myaer102_00090 [prtC], myaer102_05060 [prtC], myaer102_21510 [prtC], myaer102_25050 [prtC]) -| LL-37
* myaer102_13740 [lpxA] -> KDO2-lipid A

Genes
* myaer102_00090: hypothetical protein [K01406; EC 3.4.24.40]
* myaer102_05060: hypothetical protein [K01406; EC 3.4.24.40]
* myaer102_21510: hemolysin-type calcium-binding region protein [K01406; EC 3.4.24.40]
* myaer102_25050: hypothetical protein [K01406; EC 3.4.24.40]
* myaer102_27860: N-acetylmuramoyl-L-alanine amidase [K01448; EC 3.5.1.28]
* myaer102_38290: probable N-acetylmuramoyl-L-alanine amidase [K01448; EC 3.5.1.28]
* myaer102_33050: N-acetylmuramoyl-L-alanine amidase [K01448; EC 3.5.1.28]
* myaer102_38620: serine protease [K04771; EC 3.4.21.107]
* myaer102_46960: hypothetical protein [K04771; EC 3.4.21.107]
* myaer102_49250: peptidase S1 and S6, chymotrypsin/Hap [K04771; EC 3.4.21.107]
* myaer102_13740: acyl-[acyl-carrier-protein]--UDP-N-acetylglucosam ine o-acyltransferase [K00677; EC 2.3.1.129]

Name of this pathway: Cationic antimicrobial peptide (CAMP) resistance - Microcystis viridis
KEGG pathway mvz01503
Class: Human Diseases > Drug resistance: antimicrobial
